RNA biosynthesis > transcriptional regulation > transcription factor (S1Fa)
Physcomitrium patens, MapMan bin assignment (MapMan store resource 542)

Identifier: 15.5.31
Parent bin: RNA biosynthesis > transcriptional regulation

Genes assigned to this bin (2):
- pp3c14_22690v3.1
- pp3c1_39960v3.1
